Organism: Cannabis sativa
Source: PlantRegMap
Method: promoter scan with the factor's binding motif, no further support

Genes with the motif in their promoter (1663):
PK05094.3_6, PK06870.1_2, PK28536.1, PK15996.7_10, PK17077.2_3, PK25149.1_4, PK15492.1_2, PK14373.1, PK09809.1, PK16085.1, PK07551.2, PK13827.3, PK12188.1_2, PK14337.1, PK10339.1, PK04606.1, PK22121.1_4, PK02902.5, PK13931.1, PK24714.1, PK08019.1_10, PK24130.1, PK11554.1, PK06490.1, PK03365.1_2,
PK20902.1, PK12853.1_2, PK04918.1_4, PK08253.1, PK11647.1, PK24185.1_3, PK25202.1, PK23164.1_4, PK03593.1, PK25794.1_2, PK27158.1_3, PK07009.1, PK24171.1, PK27860.1_2, PK03567.1, PK06588.1_2, PK23416.2, PK19805.1, PK02598.1, PK11368.1, PK07621.1_6, PK07317.2_2, PK14475.1_4, PK04375.1_2, PK11696.1,
PK26689.1_2, PK23357.3, PK29461.1, PK20788.1_2, PK21007.1_2, PK09828.1, PK08253.1_2, PK20496.1_2, PK16631.1_2, PK26182.1, PK06807.1, PK21219.1_9, PK03141.2_3, PK08050.1_2, PK15460.1_3, PK05121.1_5, PK19173.3_29, PK12658.1_6, PK21219.1_8, PK19304.1, PK13214.1_3, PK01023.14_53, PK28358.1_3, PK09507.1_2, PK02311.4,
PK27241.1_3, PK23790.1, PK21196.1, PK05314.1, PK08568.1, PK15337.1_2, PK10526.1, PK12414.1_2, PK28748.1, PK16644.1, PK21982.2, PK06782.3, PK09671.1, PK07621.3_2, PK12677.1_2, PK21355.1, PK15316.3, PK13750.1, PK12101.1, PK28597.1, PK18666.1_3, PK14475.1_3, PK03971.1, PK04955.2, PK23448.1_2,
PK10602.1, PK01023.11_3, PK07134.1, PK12727.1_2, PK00526.1, PK20503.1_2, PK25014.1_3, PK02199.2, PK17704.1_5, PK28418.1_56, PK17032.1_2, PK29222.1, PK27567.1_6, PK00740.1, PK09163.1, PK00265.1, PK29456.1_6, PK01543.1_3, PK12188.1_10, PK06588.2_2, PK14337.1_2, PK00256.2, PK00509.2, PK27573.1_2, PK09387.1,
PK13147.1, PK03365.2, PK18451.1_2, PK10418.1, PK02928.1, PK19042.1, PK12273.1_2, PK27731.1_2, PK26036.1_7, PK20878.1, PK21604.1, PK15311.2_3, PK09497.1, PK03684.1_5, PK10198.4_3, PK01157.1_2, PK02520.1, PK04130.1, PK24654.1, PK06750.1_5, PK01300.2, PK07299.1, PK06147.1, PK02873.1_2, PK09446.2_3,
PK24130.1_3, PK22178.1_2, PK01193.2, PK19321.3, PK17476.1_2, PK27114.1_2, PK02311.3, PK18666.1_2, PK20032.2_3, PK27899.1_2, PK08039.1_3, PK04473.1_2, PK02527.1, PK28339.1, PK27112.1_4, PK16063.1, PK20528.1, PK06082.1, PK03232.2_2, PK09309.2_2, PK07978.2_5, PK14698.1, PK00302.1_3, PK05219.3, PK05361.1_2,
PK08127.1, PK15966.1_2, PK20788.1_3, PK27090.1, PK11601.2, PK01412.1, PK09848.1_2, PK10237.1, PK17291.1_3, PK11890.1, PK21170.1_2, PK27975.1, PK18194.1_3, PK06676.1, PK16342.1_2, PK00128.5, PK29196.1, PK02776.1, PK21449.3_3, PK18609.1, PK12459.1_2, PK19968.1, PK08754.1_2, PK07746.1_2, PK29518.1_3,
PK02046.1_2, PK27899.1, PK28927.1_3, PK12131.3, PK15117.1_2, PK01843.1_2, PK27052.1, PK05362.1_2, PK07062.2_2, PK03024.3, PK06896.2_4, PK16056.1_2, PK15667.1, PK20786.1, PK14904.1_2, PK02271.1_4, PK14396.2_2, PK09334.2, PK12412.1_3, PK18507.1_2, PK15117.1, PK19032.1_2, PK16680.1, PK23992.1, PK21711.1_2,
PK01376.2, PK22089.1_2, PK17075.1_2, PK21367.1, PK10600.1, PK01138.1_3, PK26872.1_2, PK28752.1, PK16981.1, PK21991.1, PK00265.1_3, PK18549.1_49, PK03201.1_4, PK02960.1_3, PK12188.1_6, PK21842.1, PK14647.1_2, PK08553.3, PK19401.1, PK16203.1_2, PK29216.1, PK24224.1, PK09333.1_2, PK02709.1_2, PK03168.2_5,
PK15460.1, PK20476.1, PK28829.1, PK20900.1_2, PK07457.1, PK23683.1, PK02111.1_2, PK19717.1, PK15727.1, PK03203.2, PK21849.1, PK05806.1_2, PK08294.1_2, PK00463.1, PK05328.1, PK10744.1_2, PK17214.1_4, PK23803.1, PK22730.1_4, PK28139.1, PK27752.1_2, PK17448.1, PK01026.1_2, PK08378.1, PK06750.2_4,
PK21113.1, PK00439.1, PK09982.2, PK20299.2, PK09277.1_2, PK05218.1_2, PK15915.2, PK04282.1, PK12985.1_2, PK17490.1, PK03885.2_2, PK05184.1, PK26334.1_6, PK29214.1_4, PK09653.2, PK18694.1, PK15462.2, PK10459.1_2, PK25807.1, PK23132.1, PK17776.1, PK09993.1, PK09094.1, PK07131.1, PK27175.1,
PK10744.1, PK07582.2, PK18476.2, PK03261.1_3, PK00484.2, PK22206.3_2, PK24218.1, PK16024.1_3, PK03259.2, PK13312.1_2, PK16515.1, PK18038.1_4, PK03885.1_2, PK16902.1_3, PK03754.1_3, PK20923.1_4, PK04408.2, PK16886.2, PK16373.1, PK09829.1, PK12488.1_2, PK07931.1, PK20900.1, PK15434.1_3, PK08395.1,
PK25620.1, PK06254.1_2, PK12915.1, PK16592.1, PK06147.2_2, PK08767.1_4, PK02647.1, PK27970.1_7, PK23842.1_2, PK26668.1, PK03951.1, PK24711.1, PK03795.1, PK21853.1, PK12338.1_3, PK22755.1_3, PK03242.3_2, PK11712.1, PK16886.1, PK16619.1_2, PK15472.1_2, PK23357.3_2, PK18414.1, PK10100.1_4, PK03454.1_2,
PK27508.1, PK18551.1, PK11845.2_3, PK10473.2_2, PK19860.1, PK14335.1, PK02326.1, PK02429.1, PK22051.1, PK21088.1_2, PK04068.2_2, PK06736.3, PK27070.1_448, PK02987.2, PK14181.1_4, PK20445.1, PK02252.2, PK26829.2, PK10410.1_3, PK22033.1, PK24669.1_2, PK29470.1_2, PK02069.1_5, PK05339.2_2, PK05612.2,
PK01106.2, PK15987.1, PK00039.22, PK04237.1, PK04746.1, PK10115.1, PK13560.6_2, PK14569.1_2, PK13481.1_4, PK12110.4_2, PK02413.1_4, PK04314.2_2, PK00558.1_2, PK07253.1, PK26238.1, PK16393.1_2, PK16275.1, PK11952.1, PK15434.3, PK02913.3_2, PK14953.1_2, PK00128.4, PK15117.2, PK11604.1_3, PK14662.2,
PK12914.1, PK04741.1_3, PK24896.1, PK28855.1, PK19072.1_2, PK12262.1, PK06609.1, PK25906.1_2, PK04068.1_4, PK15186.1_2, PK18571.2, PK17609.1_3, PK05458.1_2, PK22313.1_4, PK12778.1_3, PK16663.1, PK12931.1_3, PK20786.2, PK12191.1, PK20983.1_2, PK03261.1_2, PK10070.4, PK27506.1, PK20496.1, PK06054.1_4,
PK01038.7, PK01023.11, PK14290.1, PK16848.1, PK29109.1, PK03216.2, PK24224.1_2, PK11470.1, PK23908.2, PK12133.1_3, PK01477.1, PK04256.2_2, PK22114.1_6, PK09518.2, PK29624.1, PK12062.1_2, PK22916.1, PK22018.1_2, PK11604.1_2, PK06782.1_6, PK12129.1, PK24095.1_2, PK11979.1, PK14910.1, PK03365.2_2,
PK27737.1, PK25518.1, PK09377.1, PK29648.1_2, PK02295.2, PK28769.1, PK11195.2, PK18476.1_2, PK14975.1_3, PK06316.1, PK12658.1_5, PK12188.1_14, PK12727.1, PK17911.1_2, PK02763.1_2, PK14905.1, PK02677.2_194, PK16803.1, PK28939.1, PK18563.1, PK10941.1_2, PK22832.1_2, PK15874.1_2, PK07022.2_2, PK00252.1,
PK24051.2, PK04091.1_3, PK17846.3_2, PK05895.1_2, PK09988.1_2, PK27114.1, PK23779.1_3, PK07022.1_3, PK01023.14_57, PK08282.2, PK05260.1, PK16848.1_2, PK03261.2_3, PK22637.1, PK03327.1_2, PK22908.1, PK23236.1_2, PK08253.2, PK12110.2, PK23899.1, PK02252.1, PK02669.1, PK29591.1_4, PK06349.1_5, PK23736.1_2,
PK28418.1_62, PK23448.2_2, PK02806.1, PK16869.1, PK06782.3_3, PK22894.1, PK04314.2_4, PK04955.1_2, PK27660.1, PK20912.1_3, PK05202.1_2, PK16875.2, PK11285.2_2, PK07000.1, PK13494.2_2, PK11553.1, PK25735.1, PK17883.1_2, PK12572.1_5, PK19595.1_3, PK21531.1_2, PK20608.1, PK23357.2, PK01441.1, PK07791.1_2,
PK07814.1, PK01207.1, PK12431.1_2, PK12053.1_2, PK27574.1_2, PK07978.1_2, PK01615.5, PK05106.1, PK28687.1_4, PK11217.1, PK12171.1_2, PK09848.1, PK05890.1, PK19356.1, PK12547.1, PK05802.2, PK03232.1, PK11693.1, PK00740.1_3, PK07737.1, PK10658.1, PK24072.1_2, PK18103.2, PK18501.1_2, PK05246.1,
PK05616.1, PK04334.1, PK11285.5_2, PK07077.1, PK14905.2, PK28900.1, PK18040.1_2, PK07040.1_12, PK29009.1_2, PK00555.3, PK00984.3, PK26504.1, PK18410.1, PK20366.1_3, PK28578.1, PK11368.1_2, PK24171.1_2, PK02031.2, PK11374.1_2, PK13444.1_2, PK06744.1, PK07978.1, PK08526.1_6, PK29222.1_2, PK10288.2,
PK10237.1_2, PK06322.1, PK21048.1, PK09333.1, PK20565.1_4, PK25308.1, PK17940.1, PK03259.2_2, PK07009.1_2, PK11285.1_2, PK09359.1_2, PK20307.1, PK03365.1, PK16395.1_3, PK28378.1, PK10459.1_5, PK15961.1, PK19606.1, PK07328.1, PK27894.1, PK05371.1_4, PK02524.1_2, PK28905.1, PK03800.3, PK03044.1_2,
PK05526.1, PK08048.1, PK23088.1, PK19617.1_2, PK23695.1, PK00663.2_2, PK19716.2, PK03768.2, PK05094.2_5, PK14709.2, PK01785.3, PK20902.2_2, PK02413.1_3, PK16055.1, PK14705.1, PK28651.1, PK15738.2_27, PK05579.1_3, PK19745.1, PK27758.1, PK22016.1_2, PK02367.1, PK22937.1, PK29250.1_2, PK09720.1_3,
PK19512.1, PK05806.1_5, PK03665.1_3, PK16056.1, PK01261.1, PK09509.1_2, PK26238.1_2, PK11355.1_5, PK25390.1_2, PK29594.1, PK01671.1_3, PK02574.1_5, PK01392.1, PK03885.1, PK11141.1, PK03490.1, PK15186.2_3, PK10539.1_3, PK23357.1_3, PK05094.4_4, PK11679.1, PK22630.1_2, PK18940.1, PK15697.1, PK26407.1,
PK07978.4_2, PK18571.1, PK12061.1_3, PK17279.1, PK00136.4_2, PK04501.2, PK17530.1_4, PK02295.1_2, PK12328.1, PK08153.1, PK09234.2, PK21899.1_3, PK04256.1_4, PK02763.1, PK24943.1_2, PK12129.1_2, PK00742.1_2, PK12179.1, PK01707.1, PK11957.1, PK06028.1_2, PK11420.1_3, PK19420.1, PK00075.1_3, PK11082.2,
PK10418.2, PK05339.3, PK05225.2_3, PK25569.1, PK21639.1, PK14647.1, PK12812.1_2, PK00080.2, PK03259.1, PK03261.2_2, PK18208.1_3, PK06420.1, PK03277.1, PK26506.1, PK12844.1, PK01388.6, PK15433.1, PK10604.1_5, PK21436.1_4, PK02311.2, PK25906.1, PK18145.1_3, PK25970.1, PK21108.1, PK19300.1,
PK19617.2_4, PK18038.1, PK07556.1, PK00310.1, PK20273.1, PK20441.1, PK15130.1, PK00423.1, PK12676.1_3, PK01723.1, PK06897.1, PK08039.1_4, PK13284.1, PK14073.1_4, PK25219.1_2, PK02383.2_2, PK13571.1, PK12207.1, PK22937.1_2, PK09234.3, PK04745.1, PK03259.2_3, PK18700.1, PK02169.1, PK26036.1_5,
PK28508.1_7, PK04256.4, PK00153.1, PK29636.1, PK13971.3, PK02721.1_2, PK10024.1_5, PK07375.1_4, PK07556.1_2, PK14170.1_2, PK22371.1, PK20501.1, PK02169.2, PK08278.1_3, PK19716.2_2, PK09118.1_2, PK15462.6, PK17502.3, PK01424.3_2, PK00766.1_2, PK24669.1_3, PK08247.1, PK18336.2_2, PK26036.1, PK17994.1_3,
PK06799.1_2, PK03325.3_2, PK23357.1_4, PK03261.2, PK25167.1, PK01688.1, PK00755.1_2, PK13481.2_2, PK10760.2, PK02677.2_125, PK00632.2, PK08669.1_3, PK16655.2_2, PK28590.1_2, PK06054.2_3, PK28787.1_2, PK20247.1_4, PK13620.1_4, PK12425.1, PK24252.1, PK16659.1_2, PK06908.1, PK03885.2, PK05692.1, PK18040.1,
PK22206.3_3, PK25475.1, PK16715.1_2, PK12273.2_2, PK12041.2_2, PK20814.1_3, PK19223.1, PK03358.1_2, PK11934.1_5, PK17883.1, PK28590.1, PK13544.1, PK19298.1_3, PK16735.3_4, PK04375.1, PK16250.2_23, PK28748.1_2, PK06429.2_2, PK10701.1, PK20800.2, PK11976.1_2, PK12273.2_3, PK27754.1_2, PK05400.4, PK00950.1_2,
PK17723.1, PK22470.1, PK20995.1, PK24130.1_2, PK06307.1, PK04910.1_7, PK20299.2_2, PK19072.2_2, PK06436.1, PK00614.1, PK02873.1, PK11018.1_42, PK06750.2_3, PK00663.1_4, PK16781.1, PK21353.2_3, PK20485.1_2, PK02271.1_5, PK11846.1, PK10760.1, PK02278.2_4, PK00550.1_2, PK27976.1, PK10024.1_6, PK15332.1_5,
PK13085.1_2, PK29770.1_3, PK01449.1, PK27032.1_2, PK28502.1_3, PK12812.1, PK21382.1_3, PK09509.1, PK22121.1_3, PK12931.1_2, PK26032.1, PK04314.1_4, PK24896.1_3, PK12263.1, PK18927.1_2, PK03141.2, PK28560.1, PK17529.1_6, PK11056.3, PK04938.1, PK09442.1_2, PK15274.1_2, PK13692.3_5, PK11421.1, PK04572.1,
PK28996.1_2, PK01843.2, PK17077.1_3, PK04794.1_2, PK15996.6, PK26311.1, PK26910.1_4, PK08039.1_2, PK10473.3, PK19449.1_5, PK26576.2, PK00562.1_2, PK03024.1, PK23659.1_2, PK10445.1, PK12188.1_5, PK02137.1_4, PK26402.1_5, PK16353.1, PK03851.4_2, PK22313.1_3, PK08723.1_3, PK01751.1_2, PK06282.1, PK15472.1,
PK18636.1, PK01023.14_129, PK15406.1, PK16795.1, PK00562.1, PK02395.1, PK21825.1_2, PK16373.2, PK02721.1, PK00550.1_3, PK24537.1, PK09267.2, PK27754.1, PK26036.1_2, PK23695.1_2, PK16024.1, PK08605.1_3, PK02220.1_2, PK23472.1_3, PK09470.2, PK20503.1, PK16577.1, PK15165.1_5, PK09946.1, PK01388.10,
PK22114.1_5, PK10473.1_2, PK07391.1, PK28692.1, PK00351.3_2, PK01658.1, PK20520.1, PK10620.17, PK12188.1_7, PK25618.1_2, PK00191.1, PK16715.1, PK18336.1_2, PK22074.1, PK24051.1, PK08339.1, PK00191.1_2, PK12048.2_2, PK24088.1, PK01281.2_2, PK01625.1_2, PK00740.1_2, PK05400.7, PK09334.1, PK26230.1,
PK02987.4_160, PK28675.1_2, PK18102.1, PK08216.1, PK14760.1, PK11502.2, PK23299.1_37, PK03242.3, PK29605.1, PK18694.1_3, PK19290.1, PK00880.1_8, PK09014.1, PK02910.1_3, PK24049.1_2, PK02913.3, PK03353.1_2, PK01051.1_2, PK17872.1_2, PK22832.1, PK21425.1, PK02913.2_2, PK29859.1_3, PK27124.1, PK14658.1_2,
PK11705.2, PK00562.2, PK18041.1_2, PK26895.1, PK00128.3, PK26507.1_2, PK00882.1_2, PK00136.1_4, PK15966.1, PK03210.1, PK25637.2_2, PK13620.3_4, PK14575.2, PK17707.1_51, PK26389.2_2, PK11285.4, PK17472.1_2, PK22506.1, PK28250.1_4, PK14865.1, PK01100.4_3, PK04665.1, PK01329.1_3, PK12671.1_2, PK19631.2,
PK20032.2_2, PK07978.4, PK03168.2_2, PK27449.1, PK11056.1, PK17510.1_2, PK03851.4, PK03475.1, PK29775.1_2, PK09470.2_2, PK16250.3_14, PK28357.1, PK17641.1_2, PK05225.2_2, PK15752.1_2, PK08329.1, PK10155.1, PK20502.1, PK02987.4_175, PK06942.1, PK00260.1_166, PK18534.1, PK11048.1, PK20788.1_4, PK08282.2_2,
PK24943.1, PK28159.1_4, PK11211.1, PK26175.1, PK20691.1_3, PK19446.1, PK01026.2_2, PK07551.1_2, PK15823.1_2, PK25390.1, PK12273.1, PK01934.1, PK03596.1_2, PK20835.3, PK07412.1_2, PK25567.1_2, PK07621.3, PK22018.1, PK22630.1, PK15245.1, PK14907.1, PK12264.3_2, PK02677.1_14, PK06129.4_3, PK06906.1_3,
PK11686.1_6, PK21728.1_2, PK22755.1_2, PK19890.1, PK03115.2, PK04524.1, PK14736.1_2, PK21275.1, PK00118.1_2, PK22066.1, PK15274.1, PK02798.1_2, PK03259.1_4, PK12765.1_3, PK09260.1_9, PK07621.2_4, PK00376.2, PK26407.1_2, PK24152.1, PK23517.1, PK09192.1, PK18564.1, PK01487.1_22, PK19825.1_5, PK06998.1_2,
PK17069.1_2, PK11502.1, PK21901.1, PK00484.1, PK12131.3_2, PK17278.1_2, PK07776.1_2, PK29701.1_2, PK10604.2_4, PK28357.1_2, PK27009.1, PK23747.1_2, PK19173.3_52, PK19727.1_2, PK09601.1, PK25149.1_3, PK21014.1_4, PK07681.1, PK19447.1_2, PK11082.2_2, PK23448.1, PK03310.1, PK16602.1, PK03471.1, PK03261.1_4,
PK16250.4_8, PK02069.2_5, PK25651.1, PK18103.2_2, PK02987.2_134, PK27427.1, PK25620.1_2, PK23902.2_3, PK21728.1_3, PK16480.1_5, PK03168.1_7, PK08635.2_2, PK22674.1, PK05681.2_4, PK05526.2, PK09178.1_3, PK04572.1_2, PK14824.1_2, PK27661.1, PK28697.1_2, PK09798.1_3, PK14337.1_4, PK27350.1, PK24252.1_2, PK03041.2,
PK04284.1_2, PK05802.1, PK14396.2, PK23904.1, PK13561.1_4, PK11447.1, PK23902.1_2, PK17202.2, PK00864.1, PK00742.1, PK00260.1_188, PK13844.1_2, PK10438.1, PK23826.1_4, PK14544.1_3, PK27573.1, PK01713.2_2, PK00232.1, PK08635.2, PK24291.1_3, PK19746.1, PK00498.1, PK27371.1_2, PK17502.2_2, PK16491.2,
PK02510.1, PK07012.1_4, PK26910.1_3, PK07681.1_2, PK17707.1_24, PK04910.2_3, PK12223.1, PK09630.1, PK01699.1, PK21353.2_2, PK00632.1, PK12425.2, PK21531.2_2, PK01026.1, PK06676.1_2, PK00463.1_2, PK21382.1_2, PK20185.1_2, PK10993.1, PK23747.1, PK16506.1_19, PK26507.1, PK00882.1, PK18451.2_3, PK08315.1,
PK08175.1_4, PK18038.1_2, PK13035.1_6, PK21728.1, PK03726.2_2, PK18407.1_2, PK02278.2, PK19588.1, PK13351.1, PK13023.2_2, PK23064.2_2, PK24381.1, PK23899.2, PK15780.1, PK01751.1, PK25637.2, PK18641.1, PK26036.1_4, PK20916.1, PK07497.2, PK09338.1, PK18565.1, PK11845.1_3, PK12171.1, PK23357.2_2,
PK02046.1, PK28159.1_2, PK09447.1_3, PK11285.4_2, PK09474.1, PK18161.1, PK09609.1_3, PK27158.1, PK25257.2_2, PK14726.3, PK06129.3, PK08691.1_21, PK28311.1_2, PK22896.1, PK22744.1, PK16057.1_2, PK03305.1_4, PK11908.2_3, PK25257.2, PK15965.2, PK15311.1_3, PK16250.2_33, PK20814.1_5, PK08391.1, PK21566.1_3,
PK09309.2, PK10459.1_4, PK17092.1, PK03060.1, PK10583.1_2, PK07594.1_2, PK07375.1_5, PK23906.1, PK14703.1_2, PK14337.1_3, PK02677.1_99, PK29033.1, PK10855.1_4, PK28687.1_2, PK07354.2, PK23778.1, PK28614.1_5, PK06523.1, PK14947.2_13, PK01912.1, PK06926.1_4, PK12188.1_3, PK11845.6_3, PK06271.1, PK03700.1_2,
PK05163.1_2, PK19716.2_3, PK12753.1, PK24049.1, PK00260.1_139, PK22722.1_3, PK07002.1, PK26395.1, PK17428.1_5, PK14760.1_2, PK16299.1_372, PK02838.7, PK18507.1, PK28996.1, PK14772.1, PK11691.1_4, PK11631.2_2, PK25523.1, PK09479.1, PK05306.1, PK12129.2, PK23872.1_2, PK15165.1_3, PK16631.1, PK02156.1,
PK05853.1_3, PK19638.1, PK20207.1_2, PK19173.3_19, PK18931.1, PK13035.1_5, PK18130.2, PK19572.1, PK23447.1, PK09653.1, PK21899.1_2, PK16272.1, PK02986.2, PK27657.1, PK10701.1_4, PK03279.8, PK21007.1, PK00908.1_2, PK06189.1_4, PK08216.2, PK04992.1_2, PK22051.1_3, PK18343.1, PK06896.4, PK07062.1_2,
PK01051.1_4, PK08669.1_2, PK16323.1_2, PK16299.1_69, PK15186.1_3, PK16275.1_2, PK08425.1, PK27775.1_2, PK04256.1_3, PK05202.3_2, PK05339.1_2, PK13050.1, PK12188.1, PK08316.1, PK16836.1, PK06906.2_2, PK16463.1, PK27146.1, PK10044.1, PK26765.2_2, PK07317.2, PK00260.1_130, PK08282.1, PK17182.1, PK02779.1,
PK14475.1, PK16863.1, PK05237.1, PK28614.1_2, PK24036.1, PK23155.1_2, PK11705.2_2, PK08691.1_35, PK06342.2_2, PK29458.1, PK26402.1_4, PK06261.1_3, PK12690.1, PK28151.1, PK00878.1, PK23315.1, PK00153.1_2, PK06748.1, PK00765.1, PK26389.2, PK20737.1, PK21659.2, PK13692.1_2, PK27574.1, PK02986.2_2,
PK28295.1, PK29550.1_3, PK20891.1, PK18158.1, PK27755.1_3, PK28621.1, PK09298.1, PK25567.1, PK02667.4_3, PK08586.1_2, PK02667.4_2, PK15081.1, PK13481.1_2, PK05339.1, PK12121.1, PK27051.1, PK28418.1_13, PK24673.1, PK11879.1_2, PK29718.1_2, PK25303.1_15, PK16836.1_3, PK00536.1, PK00537.1_2, PK02467.1,
PK13752.1, PK02267.1_5, PK12024.1_2, PK01023.13, PK05339.2, PK14604.1_2, PK19716.1_3, PK03977.1, PK14152.1, PK00960.1, PK24970.1_2, PK29340.1, PK13692.2_2, PK18003.1, PK12631.4, PK03232.2, PK28776.1, PK25448.1_3, PK20740.1, PK22107.1, PK15178.1, PK19058.1, PK14348.1, PK17230.1_2, PK05320.1_4,
PK05133.1_4, PK10438.2, PK29859.1_4, PK02857.1_3, PK05318.1, PK20902.1_2, PK05624.1, PK17214.2_2, PK13018.1, PK01106.3, PK12671.2_2, PK09534.1_6, PK09917.1, PK24845.1_2, PK05612.2_2, PK11837.1, PK00966.1_2, PK17949.1, PK03168.1_4, PK28852.1, PK09945.2_2, PK02524.1_3, PK02314.1, PK03596.1_3, PK04479.1_3,
PK19894.1, PK18343.1_2, PK19716.1_4, PK18318.1_3, PK05318.1_2, PK02383.2, PK05320.2_2, PK12174.1, PK08444.1, PK08605.1, PK28655.1, PK07375.1, PK03929.1, PK02885.1, PK16330.1_3, PK19298.1_2, PK22508.1_2, PK14953.1_3, PK10122.6, PK25168.1_3, PK05519.1_3, PK17167.1_2, PK19512.1_2, PK13769.1, PK00106.3,
PK09461.1_5, PK19578.1, PK24089.1, PK16758.1, PK15357.1_3, PK12263.2, PK17510.1_3, PK16828.1_2, PK20912.2_3, PK07737.1_2, PK11141.1_2, PK25794.1, PK15691.1_2, PK08253.2_2, PK23355.1, PK06522.1_4, PK13692.3_6, PK06429.1_2, PK15424.2, PK21976.1_3, PK19716.2_4, PK01026.2, PK14475.1_2, PK20814.1_2, PK00526.1_8,
PK12188.1_4, PK28562.1_2, PK05657.3, PK17476.1, PK00447.1, PK14960.1_2, PK12011.1_2, PK12505.1_2, PK22382.1, PK23428.1_2, PK20737.1_3, PK13481.2_4, PK26729.1_3, PK02913.2, PK01838.1, PK16055.1_2, PK11320.1, PK15961.1_2, PK26895.1_2, PK13214.1_4, PK12129.2_2, PK11571.1_3, PK22051.1_2, PK19475.1, PK25153.1,
PK17502.2_3, PK29636.1_2, PK10602.1_6, PK12844.2, PK04629.1, PK07978.2, PK29009.1, PK23259.2_2, PK08526.1_5, PK00118.1, PK02264.1, PK23538.1, PK00232.2, PK28752.1_2, PK27070.1_209, PK06436.1_2, PK17609.1, PK00555.3_2, PK06750.1_4, PK05520.1_3, PK12505.1, PK13620.2_4, PK23800.1_3, PK12255.1_2, PK21518.1_4,
PK28776.1_2, PK25834.1_69, PK01450.1_2, PK01477.1_2, PK13319.1_2, PK29648.1_3, PK15929.1_2, PK02677.2_14, PK06342.2, PK07097.1, PK11852.1, PK26749.1, PK13023.1_2, PK03141.2_2, PK19852.1_5, PK00865.1, PK00568.1, PK11211.2, PK08691.1_23, PK14824.1_3, PK14975.2_2, PK16480.1_4, PK15972.1, PK01619.1_2, PK14290.1_3,
PK11038.1_2, PK15332.1_4, PK05692.1_2, PK04572.2, PK15462.2_2, PK21219.1_23, PK17030.1_2, PK07910.1, PK13083.1, PK29253.1, PK05219.1, PK06763.2, PK08871.1, PK27032.1, PK11262.2, PK02216.1_2, PK05186.1_3, PK13583.1, PK23578.1_3, PK02460.1, PK01799.1_2, PK03013.1, PK29470.1, PK27326.1_2, PK28858.1_2,
PK11357.3, PK01855.1_2, PK17846.3, PK17530.1_2, PK24837.1_3, PK25232.1, PK17032.1, PK18589.1, PK04038.1, PK02367.3, PK09917.1_2, PK17846.1_3, PK05331.1_4, PK02987.4, PK14953.1, PK19588.1_2, PK21005.1_5, PK15434.3_2, PK06782.1_2, PK09968.1, PK15780.2, PK10399.1, PK04572.2_2, PK13778.1, PK07289.2,
PK04314.1_2, PK20902.2, PK04992.1_4, PK09845.1_5, PK27699.1, PK16250.2_11, PK04425.1_2, PK06571.1_3, PK21127.1, PK23800.1_2, PK13916.1_2, PK15964.1_6, PK04150.1_2, PK06436.1_3, PK08857.1, PK03203.2_2, PK22034.1, PK19173.3_56, PK12101.1_2, PK17502.3_2, PK21263.1, PK06887.1_3, PK15180.1, PK01625.1, PK27255.1,
PK00921.1_4, PK13917.1, PK13398.1_3, PK24537.1_2, PK18984.1, PK18669.1_2, PK25691.1_6, PK00253.1_2, PK06129.4_2, PK08036.1_4, PK05711.1_2, PK14488.2, PK10797.1_2, PK05368.1, PK06349.1_4, PK21699.1_4, PK26765.1_2, PK08010.1, PK09446.1_6, PK02677.2_221, PK23686.1, PK08526.1_4, PK27775.1, PK08137.1_3, PK00231.6,
PK22735.1, PK15338.1_2, PK20185.1_3, PK16299.1_217, PK16655.1_2, PK10941.1_3, PK08282.1_2, PK01978.2, PK08224.1, PK23963.2, PK02137.1_2, PK24887.1_5, PK26036.1_6, PK15186.2_2, PK04580.1, PK05320.3, PK18414.1_2, PK09511.1, PK21659.2_2, PK01469.1_2, PK21704.1, PK12061.1_2, PK17500.1, PK12048.2_5, PK12414.1,
PK09845.1_4, PK12027.1_3, PK01561.1, PK24612.1, PK00733.1, PK12676.2_3, PK06926.1, PK19800.1_3, PK12640.1_2, PK05361.2_2, PK02031.1_2, PK01313.1, PK11421.1_2

Regulon: PK17007.1 targets
